DUMP biosynthesis in Plasmodium malariae

Class: Pyrimidine metabolism. Proteins placed by automatic annotation (unreviewed entries).

Sub-pathway: dUMP from dCTP (dUTP route)
Step 2 of 2: dUTP diphosphatase (EC 3.6.1.23). Genes: PmUG01_09036300 (PMUG01_09036300, A0A1A8X9E2)
  dUTP + H2O = dUMP + diphosphate + H(+) [RHEA:10248]
